EMBL GEMs Thermus islandicus DSM 21543: Transport, extracellular
Organism: Thermus islandicus DSM 21543
24 reactions and 14 genes.
The model file names no subsystems; reactions are grouped by the subsystem or pathway that their identifiers have in BiGG, VMH, KEGG or MetaCyc, so a group may be only a fragment of its pathway.

- Acetaldehyde [extracellular space] <-> Acetaldehyde [cytosol]. Acetaldehyde reversible transport, spontaneous (no gene).
- L-Alanine [extracellular space] + H+ [extracellular space] <-> L-Alanine [cytosol] + H+ [cytosol]. L alanine reversible transport via proton symport, encoded by WP_022797450.1.
- L-Alanine [extracellular space] + Sodium [extracellular space] -> L-Alanine [cytosol] + Sodium [cytosol]. Alanine-Sodium symporter, encoded by WP_022797450.1.
- Benzoate [extracellular space] <-> Benzoate [cytosol]. Benzoate transport (diffusion), spontaneous (no gene).
- Succinate [cytosol] + Citrate [extracellular space] -> Citrate [cytosol] + Succinate [extracellular space]. Citrate transport via succinate antiport, no gene assigned.
- CO2 [extracellular space] <-> CO2 [cytosol]. CO2 transporter via diffusion, spontaneous (no gene).
- ATP [cytosol] + H2O [cytosol] + Meso-2,6-Diaminoheptanedioate [extracellular space] -> Meso-2,6-Diaminoheptanedioate [cytosol] + ADP [cytosol] + H+ [cytosol] + Phosphate [cytosol]. M-diaminopimelic acid ABC transport, no gene assigned.
- ATP [cytosol] + H2O [cytosol] + Deoxyribose [extracellular space] -> ADP [cytosol] + H+ [cytosol] + Phosphate [cytosol] + Deoxyribose [cytosol]. Deoxyribose transport via ABC system, encoded by WP_022799484.1 and WP_022799485.1 and WP_022799486.1 and WP_022799487.1.
- Ethanolamine [extracellular space] <-> Ethanolamine [cytosol]. Ethanolamine transport via diffusion  extracellular, no gene assigned.
- Ethanol [extracellular space] <-> Ethanol [cytosol]. Ethanol reversible transport, no gene assigned.
- Glycine [extracellular space] + H+ [extracellular space] <-> Glycine [cytosol] + H+ [cytosol]. Glycine reversible transport via proton symport, encoded by WP_022797450.1.
- H2O [extracellular space] <-> H2O [cytosol]. H2O transport via diffusion, spontaneous (no gene).
- Hydrogen sulfide [extracellular space] <-> Hydrogen sulfide [cytosol]. H2St, spontaneous (no gene).
- H+ [extracellular space] + L-Idonate [extracellular space] <-> H+ [cytosol] + L-Idonate [cytosol]. L-idonate transport via proton symport, reversible (EC 3.6.3), no gene assigned.
- H+ [extracellular space] + Potassium [extracellular space] -> H+ [cytosol] + Potassium [cytosol]. Potassium reversible transport  via proton symport, encoded by WP_022797905.1.
- H+ [extracellular space] + L-Lactate [extracellular space] <-> H+ [cytosol] + L-Lactate [cytosol]. L lactate reversible transport via proton symport, encoded by WP_022797736.1.
- ATP [cytosol] + H2O [cytosol] + Maltotetraose [extracellular space] -> ADP [cytosol] + H+ [cytosol] + Maltotetraose [cytosol] + Phosphate [cytosol]. Maltotetraose transport via ABC system (EC 3.6.3), encoded by WP_022798586.1 and WP_022798587.1 and WP_022798588.1.
- Nicotinate [extracellular space] -> Nicotinate [cytosol]. Nicotinic acid transport, no gene assigned.
- Sodium [cytosol] + H+ [extracellular space] -> H+ [cytosol] + Sodium [extracellular space]. Sodium proton antiporter  HNA is 11, encoded by WP_022797373.1.
- Ammonium [extracellular space] <-> Ammonium [cytosol]. Ammonia reversible transport, encoded by WP_022797519.1 (can also be spontaneous).
- O2 [extracellular space] <-> O2 [cytosol]. O2 transport  diffusion, spontaneous (no gene).
- H+ [extracellular space] + (R)-Pantothenate [extracellular space] <-> H+ [cytosol] + (R)-Pantothenate [cytosol]. Pantothenate reversible transport via proton symport, encoded by WP_022798210.1.
- H+ [extracellular space] + Pyruvate [extracellular space] <-> H+ [cytosol] + Pyruvate [cytosol]. Pyruvate transport in via proton symport, encoded by WP_022797736.1.
- Spermidine [cytosol] + H+ [extracellular space] -> H+ [cytosol] + Spermidine [extracellular space]. Spermidine transport out via proton antiport, encoded by WP_022797594.1.